Ascorbate and aldarate metabolism - Serratia surfactantfaciens
KEGG pathway ssur00053
Organism: Serratia surfactantfaciens (Prokaryotes > Bacteria > Enterobacteria > Serratia)
Projected from a reference pathway through KEGG orthologs, so not all of it need apply to this organism.
Class: Metabolism > Carbohydrate metabolism

## UDP-GlcA/GalA biosynthesis, UDP-Glc => UDP-GlcA => UDP-GalA (module M00999, complete in this genome)
1. UDP-glucose => UDP-glucuronate. UDP-glucose + H2O + 2 NAD+ <=> UDP-glucuronate + 2 NADH + 2 H+ (R00286, EC 1.1.1.22). Catalysed by UDPglucose 6-dehydrogenase: ATE40_010220.
2. UDP-glucuronate <=> UDP-D-galacturonate (R01385, EC 5.1.3.6). Catalysed by UDP-glucuronate 4-epimerase: ATE40_010215.

## Ascorbate degradation, ascorbate => D-xylulose-5P (module M00550, partly present)
1. Ascorbate => L-Ascorbate 6-phosphate. Protein N(pi)-phospho-L-histidine + Ascorbate <=> Protein histidine + L-Ascorbate 6-phosphate (R07671, EC 2.7.1.194). Catalysed by ascorbate PTS system EIIA or EIIAB component: ATE40_013780; ascorbate PTS system EIIB component: ATE40_013775; ascorbate PTS system EIIC component: ATE40_013770.
2. L-Ascorbate 6-phosphate => 3-Dehydro-L-gulonate 6-phosphate. Reaction R07677. No gene is listed for this step.
3. 3-Dehydro-L-gulonate 6-phosphate => L-Xylulose 5-phosphate. Reaction R07125. No gene is listed for this step.
4. L-Xylulose 5-phosphate => L-Ribulose 5-phosphate. L-Ribulose 5-phosphate <=> L-Xylulose 5-phosphate (R03244, EC 5.1.3.22). Catalysed by L-ribulose-5-phosphate 3-epimerase: ATE40_012985.
5. L-Ribulose 5-phosphate <=> D-Xylulose 5-phosphate (R05850, EC 5.1.3.4). Catalysed by L-ribulose-5-phosphate 4-epimerase: ATE40_012980.

## Further reactions
  L-Galactose => L-Galactono-1,4-lactone. L-Galactose + NAD+ <=> L-Galactono-1,4-lactone + NADH + H+ (R07675, EC 1.1.1.122). Catalysed by D-threo-aldose 1-dehydrogenase: ATE40_019810.
  D-Glucuronolactone <=> D-Glucarate. D-Glucuronolactone + NAD+ + 2 H2O <=> D-Glucarate + NADH + H+ (R02957, EC 1.2.1.3). Catalysed by aldehyde dehydrogenase (NAD+): ATE40_008415.
  2,5-Dioxopentanoate <=> 2-Oxoglutarate. 2,5-Dioxopentanoate + NADP+ + H2O <=> 2-Oxoglutarate + NADPH + H+ (R00264, EC 1.2.1.26, 1.2.1.3). Catalysed by aldehyde dehydrogenase (NAD+): ATE40_008415; 2,5-dioxopentanoate dehydrogenase: ATE40_005730.
  3-Dehydro-L-gulonate => 3-Dehydro-L-gulonate 6-phosphate. 3-Dehydro-L-gulonate + ATP <=> 3-Dehydro-L-gulonate 6-phosphate + ADP (R07127, EC 2.7.1.53). Catalysed by L-xylulokinase: ATE40_012990.

## Compounds on the reference map, across all species
Pyruvate; 2-Oxoglutarate; UDP-glucose; Ascorbate; GDP-mannose; myo-Inositol; UDP-glucuronate; D-Glucuronate; D-Arabinose; D-Xylulose 5-phosphate; L-Arabinose; D-Galacturonate; 2,5-Dioxopentanoate; L-Arabinonate; D-Tagaturonate; UDP-D-galacturonate; 3-Dehydro-L-gulonate; D-Arabinono-1,4-lactone; 5-Dehydro-4-deoxy-D-glucarate; 2-Dehydro-3-deoxy-L-arabinonate; L-Gulonate; D-Glucarate; D-Arabinonate; D-Galactarate; L-Gulono-1,4-lactone; Monodehydroascorbate; L-Ribulose 5-phosphate; L-Arabinono-1,4-lactone; L-Galactono-1,4-lactone; 2-Hydroxy-3-oxopropanoate; Threonate; L-Galactose; GDP-L-galactose; D-Glucuronolactone; beta-D-Glucuronoside; 3-Dehydro-L-threonate; L-xylo-Hexulonolactone; L-Xylulose 5-phosphate; 2-Dehydro-3-deoxy-D-xylonate; 2-Dehydro-3-deoxy-D-glucarate; 1-Phospho-alpha-D-galacturonate; (4R,5S)-4,5,6-Trihydroxy-2,3-dioxohexanoate; D-Glucuronate 1-phosphate; L-Xylonate; L-Lyxonate; Dehydroascorbate; Dehydro-D-arabinono-1,4-lactone; 3-Dehydro-L-gulonate 6-phosphate; L-Gulose; L-Gulose 1-phosphate; GDP-L-gulose; beta-L-Galactose 1-phosphate; L-Galactonate; L-Ascorbate 6-phosphate; D-Galactaro-1,5-lactone; D-Galactaro-1,4-lactone; L-Galactono-1,5-lactone

## Modules complete in this genome
  UDP-GlcA/GalA biosynthesis, UDP-Glc => UDP-GlcA => UDP-GalA (M00999)

## Related pathways
  Citrate cycle (TCA cycle); Pentose and glucuronate interconversions; Fructose and mannose metabolism; Amino sugar and nucleotide sugar metabolism; Glyoxylate and dicarboxylate metabolism
